EMBL GEMs Pseudomonas guineae LMG 24016: Valine, leucine and isoleucine degradation
Organism: Pseudomonas guineae LMG 24016
5 reactions and 3 genes.
The model file names no subsystems; reactions are grouped by the subsystem or pathway that their identifiers have in BiGG, VMH, KEGG or MetaCyc, so a group may be only a fragment of its pathway.

- H2O + 2-Methylprop-2-enoyl-CoA -> (S)-3-Hydroxyisobutyryl-CoA in the cytosol. 3-hydroxyacyl-CoA dehydratase (3-hydroxyisobutyryl-CoA) (mitochondria) (EC 4.2.1.17), no gene assigned.
- H2O + Trans-2-Methylbut-2-enoyl-CoA <-> (S)-3-Hydroxy-2-methylbutyryl-CoA in the cytosol. 2 Methylprop 2 enoyl CoA  2 Methylbut 2 enoyl CoA (EC 4.2.1.17), encoded by WP_090244999.1.
- Nicotinamide adenine dinucleotide + (S)-3-Hydroxy-2-methylbutyryl-CoA <-> H+ + Nicotinamide adenine dinucleotide - reduced + 2-Methyl-3-acetoacetyl-CoA in the cytosol. 3 hydroxyacyl CoA dehydrogenase  2 Methylacetoacetyl CoA (EC 1.1.1.35), no gene assigned.
- Coenzyme A + 2-Methyl-3-acetoacetyl-CoA -> Acetyl-CoA + Propanoyl-CoA in the cytosol. 2-Methylacetyl-CoA thiolase (EC 2.3.1.9), encoded by WP_090242193.1 or WP_090243788.1.
- (S)-3-Methyl-2-oxopentanoate + Coenzyme A + Nicotinamide adenine dinucleotide -> CO2 + Nicotinamide adenine dinucleotide - reduced + 2-Methylbutanoyl-CoA in the cytosol. 2-oxoisovalerate dehydrogenase (acylating; 3-methyl-2-oxopentanoate) (EC 1.2.1.25), no gene assigned.

Genes: WP_090244999.1, WP_090242193.1, WP_090243788.1